Pathway: Nitrogen metabolism - Candidatus Rhabdochlamydia oedothoracis
KEGG pathway rhaw00910
Organism: Candidatus Rhabdochlamydia oedothoracis (Prokaryotes > Bacteria > Chlamydiota > Rhabdochlamydia)
Genes are placed on KEGG's reference pathway by orthology. The organism may not use every step.
Class: Metabolism > Energy metabolism

[Reactions]
  L-Glutamate <=> Ammonia. L-Glutamate + NAD+ + H2O <=> 2-Oxoglutarate + Ammonia + NADH + H+ (R00243, EC 1.4.1.2). Catalysed by glutamate dehydrogenase: RHABOEDO_001457.
  CO2 => HCO3-. HCO3- + H+ <=> CO2 + H2O (R10092, EC 4.2.1.1). Catalysed by carbonic anhydrase: RHABOEDO_001105.
